Organism: Medicago truncatula
Source: MapMan bin assignment (PLAZA 5.0)

Genes assigned to this bin (1):
- Medtr7g111950

MapMan bin: Protein biosynthesis > translation initiation > Pre-Initiation Complex (PIC) module > eIF3 mRNA-to-PIC binding complex > component eIF3d
Identifier: 17.4.1.3.4
Parent bin: Protein biosynthesis > translation initiation > Pre-Initiation Complex (PIC) module > eIF3 mRNA-to-PIC binding complex
